Fatty acid activation in Mycobacterium shinjukuense CCUG 53584
Subsystem of EMBL GEMs Mycobacterium shinjukuense CCUG 53584, a genome-scale metabolic model of Mycobacterium shinjukuense CCUG 53584. It holds 6 reactions and 8 genes.
The model file names no subsystems; reactions are grouped by the subsystem or pathway that their identifiers have in BiGG, VMH, KEGG or MetaCyc, so a group may be only a fragment of its pathway.

reaction | equation | compartment | EC | gene rule | PMID
FACOAL160: Fatty acid  CoA ligase  hexadecanoate | ATP + CoA + Hexadecanoate (n-C16:0) => AMP + Palmitoyl-CoA (n-C16:0CoA) + Diphosphate | cytosol | 6.2.1.3 | WP_083045812.1 or WP_083045988.1 or WP_083046234.1 or WP_083046863.1 or WP_083047514.1 or WP_083050971.1 or WP_083052171.1 | -
FACOAL161: Fatty acid  CoA ligase  hexadecenoate | ATP + CoA + Hexadecenoate (n-C16:1) => AMP + Hexadecenoyl-CoA (n-C16:1CoA) + Diphosphate | cytosol | - | WP_083045812.1 or WP_083045988.1 or WP_083046234.1 or WP_083052171.1 | -
FACOAL180: Fatty acid  CoA ligase  octadecanoate | ATP + CoA + Octadecanoate (n-C18:0) => AMP + Diphosphate + Stearoyl-CoA (n-C18:0CoA) | cytosol | 6.2.1.3 | WP_083045988.1 or WP_083052171.1 | -
FACOAL181: Fatty acid  CoA ligase  octadecenoate | ATP + CoA + Octadecenoate (n-C18:1) => AMP + Octadecenoyl-CoA (n-C18:1CoA) + Diphosphate | cytosol | - | WP_083045812.1 or WP_083045988.1 or WP_083046052.1 or WP_083046234.1 or WP_083052171.1 | -
FACOAL200: Fatty-acid--CoA ligase | ATP + CoA + Arachidic acid => AMP + Diphosphate + Arachidyl coenzyme A | cytosol | - | WP_083045988.1 or WP_083052171.1 | -
FACOAL80: Fatty-acid--CoA ligase (octanoate) | ATP + CoA + Octanoate (n-C8:0) => AMP + Octanoyl-CoA (n-C8:0CoA) + Diphosphate | cytosol | 6.2.1.3 | WP_083045988.1 or WP_083047514.1 or WP_083052171.1 | -

Genes: WP_083045812.1, WP_083045988.1, WP_083046234.1, WP_083046863.1, WP_083047514.1, WP_083050971.1, WP_083052171.1, WP_083046052.1